One subsystem of EMBL GEMs Geodermatophilus saharensis DSM 45423, a genome-scale metabolic model of Geodermatophilus saharensis DSM 45423: 9 reactions and 8 genes.
The model file names no subsystems; reactions are grouped by the subsystem or pathway that their identifiers have in BiGG, VMH, KEGG or MetaCyc, so a group may be only a fragment of its pathway.

1. Beta-D-Glucose-6-phosphate NADP+ 1-oxoreductase, EC 1.1.1.49
   NADP+ + Beta D glucose 6 phosphate => 6-phospho-D-glucono-1,5-lactone + H+ + NADPH  (cytosol)
   Genes: WP_089406177.1

2. Glucose 6-phosphate dehydrogenase, EC 1.1.1.49
   D-Glucose 6-phosphate + NADP+ <=> 6-phospho-D-glucono-1,5-lactone + H+ + NADPH  (cytosol)
   Genes: WP_089405662.1 or WP_089406177.1

3. 6-phosphogluconolactonase, EC 3.1.1.31
   6-phospho-D-glucono-1,5-lactone + H2O => 6-Phospho-D-gluconate + H+  (cytosol)
   Genes: WP_089405664.1

4. Phosphogluconate dehydrogenase, EC 1.1.1.44
   6-Phospho-D-gluconate + NADP+ => CO2 + NADPH + D-Ribulose 5-phosphate  (cytosol)
   Genes: WP_089405453.1

5. Ribulose 5-phosphate 3-epimerase, EC 5.1.3.1
   D-Ribulose 5-phosphate <=> D-Xylulose 5-phosphate  (cytosol)
   Genes: WP_089405021.1

6. Transketolase, EC 2.2.1.1
   Alpha-D-Ribose 5-phosphate + D-Xylulose 5-phosphate <=> Glyceraldehyde 3-phosphate + Sedoheptulose 7-phosphate  (cytosol)
   Genes: WP_089405659.1

7. Transaldolase, EC 2.2.1.2
   Glyceraldehyde 3-phosphate + Sedoheptulose 7-phosphate <=> D-Erythrose 4-phosphate + D-Fructose 6-phosphate  (cytosol)
   Genes: WP_089405660.1

8. Transketolase, EC 2.2.1.1
   D-Erythrose 4-phosphate + D-Xylulose 5-phosphate <=> D-Fructose 6-phosphate + Glyceraldehyde 3-phosphate  (cytosol)
   Genes: WP_089405659.1

9. Ribose-5-phosphate isomerase, EC 5.3.1.6
   Alpha-D-Ribose 5-phosphate <=> D-Ribulose 5-phosphate  (cytosol)
   Genes: WP_089406112.1

Subsystem: Pentose phosphate pathway